Organism: Aquila chrysaetos chrysaetos. Proteins placed by automatic annotation (unreviewed entries).

Sub-pathway: phosphatidylcholine from phosphocholine
Step 1 of 2: choline-phosphate cytidylyltransferase (EC 2.7.7.15). Genes: PCYT1B (A0A663DYD8), PCYT1A (A0A663E331)
  phosphocholine + CTP + H(+) = CDP-choline + diphosphate [RHEA:18997]

Not placed at a step:
Member: phosphatidylethanolamine N-methyltransferase (EC 2.1.1.17); phosphatidyl-N-methylethanolamine N-methyltransferase (EC 2.1.1.71). Genes: PEMT (A0A663EYQ2)
  a 1,2-diacyl-sn-glycero-3-phosphoethanolamine + S-adenosyl-L-methionine = a 1,2-diacyl-sn-glycero-3-phospho-N-methylethanolamine + S-adenosyl-L-homocysteine + H(+) [RHEA:11164]
  a 1,2-diacyl-sn-glycero-3-phospho-N-methylethanolamine + S-adenosyl-L-methionine = a 1,2-diacyl-sn-glycero-3-phospho-N,N-dimethylethanolamine + S-adenosyl-L-homocysteine + H(+) [RHEA:32735]
  a 1,2-diacyl-sn-glycero-3-phospho-N,N-dimethylethanolamine + S-adenosyl-L-methionine = a 1,2-diacyl-sn-glycero-3-phosphocholine + S-adenosyl-L-homocysteine + H(+) [RHEA:32739]
  1,2-di-(9Z,12Z-octadecadienoyl)-sn-glycero-3-phosphoethanolamine + S-adenosyl-L-methionine = 1,2-di-(9Z,12Z-octadecadienoyl)-sn-glycero-3-phospho-N-methylethanolamine + S-adenosyl-L-homocysteine + H(+) [RHEA:70739]
  1-hexadecanoyl-2-(4Z,7Z,10Z,13Z,16Z,19Z-docosahexaenoyl)-sn-glycero-3-phospho-N-methylethanolamine + S-adenosyl-L-methionine = 1-hexadecanoyl-2-(4Z,7Z,10Z,13Z,16Z,19Z-docosahexaenoyl)-sn-glycero-3-phospho-N,N-dimethylethanolamine + S-adenosyl-L-homocysteine + H(+) [RHEA:70767]
  1,2-di-(9Z,12Z,15Z-octadecatrienoyl)-sn-glycero-3-phosphoethanolamine + S-adenosyl-L-methionine = 1,2-di-(9Z,12Z,15Z-octadecatrienoyl)-sn-glycero-3-phospho-N-methylethanolamine + S-adenosyl-L-homocysteine + H(+) [RHEA:70751]
  1,2-di-(9Z-octadecenoyl)-sn-glycero-3-phospho-N,N-dimethylethanolamine + S-adenosyl-L-methionine = 1,2-di-(9Z-octadecenoyl)-sn-glycero-3-phosphocholine + S-adenosyl-L-homocysteine + H(+) [RHEA:70623]
  1-hexadecanoyl-2-(4Z,7Z,10Z,13Z,16Z,19Z-docosahexaenoyl)-sn-glycero-3-phospho-N,N-dimethylethanolamine + S-adenosyl-L-methionine = 1-hexadecanoyl-2-(4Z,7Z,10Z,13Z,16Z,19Z-docosahexaenoyl)-sn-glycero-3-phosphocholine + S-adenosyl-L-homocysteine + H(+) [RHEA:70771]
  1,2-di-(9Z,12Z-octadecadienoyl)-sn-glycero-3-phospho-N,N-dimethylethanolamine + S-adenosyl-L-methionine = 1,2-di-(9Z,12Z-octadecadienoyl)-sn-glycero-3-phosphocholine + S-adenosyl-L-homocysteine + H(+) [RHEA:70747]
  1,2-di-(9Z-octadecenoyl)-sn-glycero-3-phospho-N-methylethanolamine + S-adenosyl-L-methionine = 1,2-di-(9Z-octadecenoyl)-sn-glycero-3-phospho-N,N-dimethylethanolamine + S-adenosyl-L-homocysteine + H(+) [RHEA:46112]
  1,2-di-(9Z,12Z-octadecadienoyl)-sn-glycero-3-phospho-N-methylethanolamine + S-adenosyl-L-methionine = 1,2-di-(9Z,12Z-octadecadienoyl)-sn-glycero-3-phospho-N,N-dimethylethanolamine + S-adenosyl-L-homocysteine + H(+) [RHEA:70743]
  1,2-di-(9Z,12Z,15Z-octadecatrienoyl)-sn-glycero-3-phospho-N,N-dimethylethanolamine + S-adenosyl-L-methionine = 1,2-di-(9Z,12Z,15Z-octadecatrienoyl)-sn-glycero-3-phosphocholine + S-adenosyl-L-homocysteine + H(+) [RHEA:70759]
  1,2-di-(9Z-octadecenoyl)-sn-glycero-3-phosphoethanolamine + S-adenosyl-L-methionine = 1,2-di-(9Z-octadecenoyl)-sn-glycero-3-phospho-N-methylethanolamine + S-adenosyl-L-homocysteine + H(+) [RHEA:70619]
  1-hexadecanoyl-2-(4Z,7Z,10Z,13Z,16Z,19Z-docosahexaenoyl)-sn-glycero-3-phosphoethanolamine + S-adenosyl-L-methionine = 1-hexadecanoyl-2-(4Z,7Z,10Z,13Z,16Z,19Z-docosahexaenoyl)-sn-glycero-3-phospho-N-methylethanolamine + S-adenosyl-L-homocysteine + H(+) [RHEA:70763]
  1,2-di-(9Z,12Z,15Z-octadecatrienoyl)-sn-glycero-3-phospho-N-methylethanolamine + S-adenosyl-L-methionine = 1,2-di-(9Z,12Z,15Z-octadecatrienoyl)-sn-glycero-3-phospho-N,N-dimethylethanolamine + S-adenosyl-L-homocysteine + H(+) [RHEA:70755]

Pathway: phosphatidylcholine biosynthesis (phospholipid metabolism) in Aquila chrysaetos chrysaetos.
